Organism: Lupinus albus
Source: MapMan bin assignment (PLAZA 5.0)

Transcriptional regulator (2):
Lalb_Chr15g0079801, Lalb_Chr17g0340681

Transcriptional key regulator (2):
Lalb_Chr18g0050421, Lalb_Chr20g0115271

Acyl-CoA synthetase (1):
Lalb_Chr15g0082081

Fatty acyl-CoA reductase (2):
Lalb_Chr01g0017611, Lalb_Chr25g0287631

Hydroxyalkyl alpha-pyrone synthase (2):
Lalb_Chr03g0024661, Lalb_Chr03g0040121

Tetraketide alpha-pyrone reductase (2):
Lalb_Chr24g0396071, Lalb_Chr10g0100041

Medium-chain fatty acid hydroxylase (1):
Lalb_Chr01g0006771

Long-chain fatty acid hydroxylase (1):
Lalb_Chr10g0101241

MapMan bin: Cell wall organisation > sporopollenin > biosynthesis
Identifier: 21.8.1
Parent bin: Cell wall organisation > sporopollenin
Child terms with annotated genes: Cell wall organisation > sporopollenin > biosynthesis > transcriptional regulator (MS1) (2); Cell wall organisation > sporopollenin > biosynthesis > transcriptional key regulator (MS188) (2); Cell wall organisation > sporopollenin > biosynthesis > acyl-CoA synthetase (ACS5) (1); Cell wall organisation > sporopollenin > biosynthesis > fatty acyl-CoA reductase (MS2) (2); Cell wall organisation > sporopollenin > biosynthesis > hydroxyalkyl alpha-pyrone synthase (2); Cell wall organisation > sporopollenin > biosynthesis > tetraketide alpha-pyrone reductase (TKPR) (2); Cell wall organisation > sporopollenin > biosynthesis > medium-chain fatty acid hydroxylase (DEX2) (1); Cell wall organisation > sporopollenin > biosynthesis > long-chain fatty acid hydroxylase (1)
